AGORA2 Staphylococcus lentus ERR2221130: Pyrimidine synthesis
Organism: Staphylococcus lentus ERR2221130
23 reactions and 15 genes.

reaction | equation | compartment | EC | gene rule | PMID
Carbamoyl-Phosphate Synthase (Glutamine-Hydrolysing) | 2 ATP + L-glutamine + H2O + Bicarbonate -> 2 ADP + Carbamoyl phosphate + L-glutamate + 2 H+ + phosphate | cytosol | 6.3.5.5 | ERR2221130.contigs.RAST.CDS.2453 and ERR2221130.contigs.RAST.CDS.2452 | -
aspartate carbamoyltransferase | L-aspartate + Carbamoyl phosphate -> N-Carbamoyl-L-aspartate + H+ + phosphate | cytosol | 2.1.3.2 | ERR2221130.contigs.RAST.CDS.2450 | -
Dihydroorotase | (S)-dihydroorotate + H2O <-> N-Carbamoyl-L-aspartate + H+ | cytosol | 3.5.2.3 | ERR2221130.contigs.RAST.CDS.2451 | -
CTP Synthase (Glutamine) | ATP + L-glutamine + H2O + UTP -> ADP + CTP + L-glutamate + 2 H+ + phosphate | cytosol | 6.3.4.2 | ERR2221130.contigs.RAST.CDS.1915 | -
dihydoorotic acid dehydrogenase (quinone8) | (S)-dihydroorotate + Ubiquinone-8 -> Orotate + Ubiquinol-8 | cytosol | 1.3.5.2 | ERR2221130.contigs.RAST.CDS.2455 and ERR2221130.contigs.RAST.CDS.2454 | -
Orotidine-5-phosphate pyrophosphate phosphoribosyltransferase | Orotate + 5-Phospho-alpha-D-ribose 1-diphosphate -> Orotidine 5-phosphate + Diphosphate | cytosol | 2.4.2.10 | ERR2221130.contigs.RAST.CDS.2457 | -
Orotidine-5-Phosphate Decarboxylase | H+ + Orotidine 5-phosphate -> CO2 + UMP | cytosol | 4.1.1.23 | ERR2221130.contigs.RAST.CDS.2456 | -
dihydroorotic acid (menaquinone-8) | (S)-dihydroorotate + Menaquinone 8 -> Menaquinol 8 + Orotate | cytosol | 1.3.5.2 | ERR2221130.contigs.RAST.CDS.2455 and ERR2221130.contigs.RAST.CDS.2454 | -
Uridine Kinase (ATP:Uridine) | ATP + Uridine -> ADP + H+ + UMP | cytosol | 2.7.1.213, 2.7.1.48 | ERR2221130.contigs.RAST.CDS.2053 | -
cytidine kinase (dCTP:Cytidine) | Cytidine + dCTP -> CMP + dCDP + H+ | cytosol | 2.7.1.48 | ERR2221130.contigs.RAST.CDS.2053 | -
cytidine kinase (dUTP:Cytidine) | Cytidine + dUTP -> CMP + dUDP + H+ | cytosol | 2.7.1.48 | ERR2221130.contigs.RAST.CDS.2053 | -
cytidine kinase (dATP:Cytidine) | Cytidine + dATP -> CMP + dADP + H+ | cytosol | 2.7.1.48 | ERR2221130.contigs.RAST.CDS.2053 | -
cytidine kinase (dGTP:Cytidine) | Cytidine + dGTP -> CMP + dGDP + H+ | cytosol | 2.7.1.48 | ERR2221130.contigs.RAST.CDS.2053 | -
cytidine kinase (dTTP:Cytidine) | Cytidine + dTTP -> CMP + dTDP + H+ | cytosol | 2.7.1.48 | ERR2221130.contigs.RAST.CDS.2053 | -
uridine kinase (GTP:Uridine) | GTP + Uridine -> GDP + H+ + UMP | cytosol | 2.7.1.48 | ERR2221130.contigs.RAST.CDS.2053 | -
uridine kinase (ITP:Uridine) | ITP(3-) + Uridine -> H+ + IDP(3-) + UMP | cytosol | 2.7.1.48 | ERR2221130.contigs.RAST.CDS.2053 | -
uridine kinase (UTP:Uridine) | Uridine + UTP -> H+ + UDP + UMP | cytosol | 2.7.1.48 | ERR2221130.contigs.RAST.CDS.2053 | -
uridine kinase (dCTP:Uridine) | dCTP + Uridine -> dCDP + H+ + UMP | cytosol | 2.7.1.48 | ERR2221130.contigs.RAST.CDS.2053 | -
uridine kinase (dUTP:Uridine) | dUTP + Uridine -> dUDP + H+ + UMP | cytosol | 2.7.1.48 | ERR2221130.contigs.RAST.CDS.2053 | -
uridine kinase (dATP:Uridine) | dATP + Uridine -> dADP + H+ + UMP | cytosol | 2.7.1.48 | ERR2221130.contigs.RAST.CDS.2053 | -
uridine kinase (dGTP:Uridine) | dGTP + Uridine -> dGDP + H+ + UMP | cytosol | 2.7.1.48 | ERR2221130.contigs.RAST.CDS.2053 | -
uridine kinase (dTTP:Uridine) | dTTP + Uridine -> dTDP + H+ + UMP | cytosol | 2.7.1.48 | ERR2221130.contigs.RAST.CDS.2053 | -
yUMP synthetase | alpha-D-Ribose 5-phosphate + uracil <-> H2O + Pseudouridine 5-phosphate | cytosol | 4.2.1.70 | (ERR2221130.contigs.RAST.CDS.2557 and ERR2221130.contigs.RAST.CDS.2175) or (ERR2221130.contigs.RAST.CDS.2695 and unknown genes and ERR2221130.contigs.RAST.CDS.2447 and ERR2221130.contigs.RAST.CDS.1038) | -

Genes: ERR2221130.contigs.RAST.CDS.2450, ERR2221130.contigs.RAST.CDS.2453, ERR2221130.contigs.RAST.CDS.2452, ERR2221130.contigs.RAST.CDS.1915, ERR2221130.contigs.RAST.CDS.2455, ERR2221130.contigs.RAST.CDS.2454, ERR2221130.contigs.RAST.CDS.2451, ERR2221130.contigs.RAST.CDS.2456, ERR2221130.contigs.RAST.CDS.2457, ERR2221130.contigs.RAST.CDS.2053, ERR2221130.contigs.RAST.CDS.2557, ERR2221130.contigs.RAST.CDS.2175, ERR2221130.contigs.RAST.CDS.2695, ERR2221130.contigs.RAST.CDS.2447, ERR2221130.contigs.RAST.CDS.1038